Pyrimidine metabolism - Janthinobacterium sp. HH102
KEGG pathway jah00240
Organism: Janthinobacterium sp. HH102 (Prokaryotes > Bacteria > Betaproteobacteria > Janthinobacterium)
Genes are placed on KEGG's reference pathway by orthology. The organism may not use every step.
Class: Metabolism > Nucleotide metabolism

Pyrimidine degradation, uracil => beta-alanine, thymine => 3-aminoisobutanoate (module M00046, complete in this genome)
Step 1: Uracil <=> 5,6-Dihydrouracil. 5,6-Dihydrouracil + NAD+ <=> Uracil + NADH + H+ (R00977, EC 1.3.1.1). Catalysed by dihydropyrimidine dehydrogenase (NAD+) subunit PreT: preT (JAB4_012920); dihydropyrimidine dehydrogenase (NAD+) subunit PreA: preA (JAB4_012930).
Step 2: 5,6-Dihydrouracil <=> 3-Ureidopropionate. 5,6-Dihydrouracil + H2O <=> 3-Ureidopropionate (R02269, EC 3.5.2.2). Catalysed by dihydropyrimidinase: dht (JAB4_012950).
Step 3: 3-Ureidopropionate => beta-Alanine. 3-Ureidopropionate + H2O <=> beta-Alanine + CO2 + Ammonia (R00905, EC 3.5.1.6). Catalysed by beta-ureidopropionase / N-carbamoyl-L-amino-acid hydrolase: hyuC (JAB4_012960), JAB4_012970.
Step 4: New starting compound: Thymine <=> (R)-5,6-Dihydrothymine. (R)-5,6-Dihydrothymine + NAD+ <=> Thymine + NADH + H+ (R11026, EC 1.3.1.1). Catalysed by dihydropyrimidine dehydrogenase (NAD+) subunit PreT: preT; dihydropyrimidine dehydrogenase (NAD+) subunit PreA: preA.
Step 5: (R)-5,6-Dihydrothymine <=> (R)-3-Ureidoisobutyrate. (R)-5,6-Dihydrothymine + H2O <=> (R)-3-Ureidoisobutyrate (R03055, EC 3.5.2.2). Catalysed by dihydropyrimidinase: dht.
Step 6: (R)-3-Ureidoisobutyrate => (R)-3-Amino-2-methylpropanoate. (R)-3-Ureidoisobutyrate + H2O <=> (R)-3-Amino-2-methylpropanoate + CO2 + Ammonia (R04666, EC 3.5.1.6). Catalysed by beta-ureidopropionase / N-carbamoyl-L-amino-acid hydrolase: hyuC, JAB4_012970.

Pyrimidine deoxyribonucleotide biosynthesis, UDP => dTTP (module M00938, complete in this genome)
Step 1: UDP => dUDP. dUDP + Thioredoxin disulfide + H2O <=> Thioredoxin + UDP (R02018, EC 1.17.4.1). Catalysed by ribonucleoside-diphosphate reductase alpha chain: JAB4_051820; ribonucleoside-diphosphate reductase beta chain: nrdB (JAB4_051810).
Step 2: dUDP <=> dUTP. ATP + dUDP <=> ADP + dUTP (R02331, EC 2.7.4.6). Catalysed by nucleoside-diphosphate kinase: ndk (JAB4_043330).
Step 3: dUTP => dUMP. dUTP + H2O <=> dUMP + Diphosphate (R02100, EC 3.6.1.23). Catalysed by dUTP diphosphatase: dut (JAB4_047300).
Step 4: dUMP => dTMP. dUMP + 5,10-Methylenetetrahydrofolate <=> Dihydrofolate + dTMP (R02101, EC 2.1.1.45). Catalysed by thymidylate synthase: thyA (JAB4_035410).
Step 5: dTMP => dTDP. ATP + dTMP <=> ADP + dTDP (R02094, EC 2.7.4.9). Catalysed by dTMP kinase: tmk (JAB4_032670).
Step 6: dTDP <=> dTTP. ATP + dTDP <=> ADP + dTTP (R02093, EC 2.7.4.6). Catalysed by nucleoside-diphosphate kinase: ndk.

Pyrimidine ribonucleotide biosynthesis, UMP => UDP/UTP,CDP/CTP (module M00052, complete in this genome)
Step 1: UMP <=> UDP. ATP + UMP <=> ADP + UDP (R00158, EC 2.7.4.22). Catalysed by uridylate kinase: pyrH (JAB4_027930).
Step 2: UDP <=> UTP. ATP + UDP <=> ADP + UTP (R00156, EC 2.7.4.6). Catalysed by nucleoside-diphosphate kinase: ndk.
Step 3: UTP => CTP. ATP + UTP + Ammonia <=> ADP + Orthophosphate + CTP (R00571, EC 6.3.4.2). Catalysed by CTP synthase: pyrG (JAB4_045480). Alternatively: ATP + UTP + L-Glutamine + H2O <=> ADP + Orthophosphate + CTP + L-Glutamate (R00573, EC 6.3.4.2). Catalysed by CTP synthase: pyrG.
Step 4: CTP <=> CDP. ATP + CDP <=> ADP + CTP (R00570, EC 2.7.4.6). Catalysed by nucleoside-diphosphate kinase: ndk.

Deoxyribonucleotide biosynthesis, ADP/GDP/CDP/UDP => dATP/dGTP/dCTP/dUTP (module M00053, complete in this genome)
Step 1: ADP => dADP. dADP + Thioredoxin disulfide + H2O <=> Thioredoxin + ADP (R02017, EC 1.17.4.1). Catalysed by ribonucleoside-diphosphate reductase alpha chain: JAB4_051820; ribonucleoside-diphosphate reductase beta chain: nrdB.
Step 2: dADP => dATP. ATP + dADP <=> ADP + dATP (R01137, EC 2.7.4.6). Catalysed by nucleoside-diphosphate kinase: ndk.
Step 3: New starting compound: GDP => dGDP. dGDP + Thioredoxin disulfide + H2O <=> GDP + Thioredoxin (R02019, EC 1.17.4.1). Catalysed by ribonucleoside-diphosphate reductase alpha chain: JAB4_051820; ribonucleoside-diphosphate reductase beta chain: nrdB.
Step 4: dGDP => dGTP. ATP + dGDP <=> ADP + dGTP (R01857, EC 2.7.4.6). Catalysed by nucleoside-diphosphate kinase: ndk.
Step 5: New starting compound: CDP => dCDP. dCDP + Thioredoxin disulfide + H2O <=> Thioredoxin + CDP (R02024, EC 1.17.4.1). Catalysed by ribonucleoside-diphosphate reductase alpha chain: JAB4_051820; ribonucleoside-diphosphate reductase beta chain: nrdB.
Step 6: dCDP <=> dCTP. ATP + dCDP <=> ADP + dCTP (R02326, EC 2.7.4.6). Catalysed by nucleoside-diphosphate kinase: ndk.
Step 7: New starting compound: UDP => dUDP. Reaction R02018 (JAB4_051820, nrdB), as in step 1 of module M00938.
Step 8: dUDP <=> dUTP. Reaction R02331 (ndk), as in step 2 of module M00938.

De novo pyrimidine biosynthesis, glutamine (+ PRPP) => UMP (module M00051, partly present)
Step 1: L-Glutamine => Carbamoyl phosphate. 2 ATP + L-Glutamine + HCO3- + H2O <=> 2 ADP + Orthophosphate + L-Glutamate + Carbamoyl phosphate (R00575, EC 6.3.5.5). Catalysed by carbamoyl-phosphate synthase large subunit: carB (JAB4_025650); carbamoyl-phosphate synthase small subunit: carA (JAB4_025640).
Step 2: Carbamoyl phosphate => N-Carbamoyl-L-aspartate. Carbamoyl phosphate + L-Aspartate <=> Orthophosphate + N-Carbamoyl-L-aspartate (R01397, EC 2.1.3.2). Catalysed by aspartate carbamoyltransferase catalytic subunit: pyrB (JAB4_051500).
Step 3: N-Carbamoyl-L-aspartate <=> (S)-Dihydroorotate. (S)-Dihydroorotate + H2O <=> N-Carbamoyl-L-aspartate (R01993, EC 3.5.2.3). Catalysed by dihydroorotase: pyrC' (JAB4_051490), pyrC (JAB4_056040).
Step 4: (S)-Dihydroorotate <=> Orotate. (S)-Dihydroorotate + Quinone <=> Orotate + Hydroquinone (R01868, EC 1.3.5.2). Catalysed by dihydroorotate dehydrogenase: pyrD (JAB4_047450).
Step 5: Orotate + 5-Phospho-alpha-D-ribose 1-diphosphate <=> Orotidine 5'-phosphate. Orotidine 5'-phosphate + Diphosphate <=> Orotate + 5-Phospho-alpha-D-ribose 1-diphosphate (R01870, EC 2.4.2.10). Catalysed by orotate phosphoribosyltransferase: pyrE (JAB4_009850).
Step 6: Orotidine 5'-phosphate => UMP. Orotidine 5'-phosphate <=> UMP + CO2 (R00965, EC 4.1.1.23). Catalysed by orotidine-5'-phosphate decarboxylase: pyrF (JAB4_014810).

Further reactions
* Uracil => UMP. UMP + Diphosphate <=> Uracil + 5-Phospho-alpha-D-ribose 1-diphosphate (R00966, EC 2.4.2.9). Catalysed by uracil phosphoribosyltransferase: upp (JAB4_035160); pyrimidine operon attenuation protein / uracil phosphoribosyltransferase: pyrR (JAB4_051510).
* UMP => Uridine. UMP + H2O <=> Uridine + Orthophosphate (R00963, EC 3.1.3.5). Catalysed by 5'-nucleotidase: yhcR (JAB4_012640), JAB4_036450; 5'/3'-nucleotidase: surE (JAB4_043430).
* Uridine => UMP. ATP + Uridine <=> ADP + UMP (R00964, EC 2.7.1.48). Catalysed by uridine kinase: udk (JAB4_023390).
* Uracil <=> Pseudouridine 5'-phosphate. Uracil + D-Ribose 5-phosphate <=> Pseudouridine 5'-phosphate + H2O (R01055, EC 4.2.1.70). Catalysed by pseudouridylate synthase: psuG (JAB4_012740).
* UMP => Uracil. UMP + H2O <=> Uracil + D-Ribose 5-phosphate (R12955, EC 3.2.2.10). Catalysed by pyrimidine/purine-5'-nucleotide nucleosidase: ppnN (JAB4_036270).
* Uridine => UMP. UTP + Uridine <=> UDP + UMP (R00967). Catalysed by uridine kinase: udk.
* Uridine => UMP. GTP + Uridine <=> GDP + UMP (R00968, EC 2.7.1.48). Catalysed by uridine kinase: udk.
* Uridine => UMP. ITP + Uridine <=> IDP + UMP (R00970). Catalysed by uridine kinase: udk.
* Uridine <=> Uracil. Uridine + Orthophosphate <=> Uracil + alpha-D-Ribose 1-phosphate (R01876, EC 2.4.2.2). Catalysed by purine/pyrimidine-nucleoside phosphorylase: ppnP (JAB4_018530).
* Uridine => UMP. dGTP + Uridine <=> dGDP + UMP (R01880). Catalysed by uridine kinase: udk.
* Uridine => UMP. dTTP + Uridine <=> dTDP + UMP (R02097). Catalysed by uridine kinase: udk.
* Uridine => UMP. dCTP + Uridine <=> dCDP + UMP (R02327). Catalysed by uridine kinase: udk.
* Uridine => UMP. dUTP + Uridine <=> dUDP + UMP (R02332). Catalysed by uridine kinase: udk.
* dUMP => dUDP. ATP + dUMP <=> ADP + dUDP (R02098, EC 2.7.4.9). Catalysed by dTMP kinase: tmk.
* dUMP => Deoxyuridine. dUMP + H2O <=> Deoxyuridine + Orthophosphate (R02102, EC 3.1.3.5, 3.1.3.89). Catalysed by 5'-nucleotidase: yhcR, JAB4_036450; 5'/3'-nucleotidase: surE; 5'-nucleotidase: JAB4_039870.
* Deoxyuridine => dUMP. ATP + Deoxyuridine <=> ADP + dUMP (R02099, EC 2.7.1.21). Catalysed by thymidine kinase: tdk (JAB4_037240).
* Deoxyuridine <=> Uracil. Deoxyuridine + Orthophosphate <=> Uracil + 2-Deoxy-D-ribose 1-phosphate (R02484, EC 2.4.2.4). Catalysed by thymidine phosphorylase: deoA (JAB4_012800).
* dTMP => Thymidine. dTMP + H2O <=> Thymidine + Orthophosphate (R01569, EC 3.1.3.5, 3.1.3.89). Catalysed by 5'-nucleotidase: yhcR, JAB4_036450; 5'/3'-nucleotidase: surE; 5'-nucleotidase: JAB4_039870.
* Thymidine => dTMP. ATP + Thymidine <=> ADP + dTMP (R01567, EC 2.7.1.21). Catalysed by thymidine kinase: tdk.
* dTMP => Thymine. dTMP + H2O <=> Thymine + 2-Deoxy-D-ribose 1-phosphate (R12956, EC 3.2.2.10). Catalysed by pyrimidine/purine-5'-nucleotide nucleosidase: ppnN.
* Thymidine <=> Thymine + 2-Deoxy-D-ribose 1-phosphate. Thymidine + Orthophosphate <=> Thymine + 2-Deoxy-D-ribose 1-phosphate (R01570, EC 2.4.2.2, 2.4.2.4). Catalysed by thymidine phosphorylase: deoA; purine/pyrimidine-nucleoside phosphorylase: ppnP.
* dTTP => dTMP. dTTP + H2O <=> dTMP + Diphosphate (R11323, EC 3.6.1.-). Catalysed by nucleoside triphosphate pyrophosphatase: yhdE (JAB4_049610).
* UTP => UMP. UTP + H2O <=> UMP + Diphosphate (R00662, EC 3.6.1.-). Catalysed by nucleoside triphosphate pyrophosphatase: yhdE; UTP pyrophosphatase: ygjP (JAB4_021020).
* UTP => dUTP. UTP + Formate <=> dUTP + CO2 + H2O (R11635, EC 1.1.98.6). Catalysed by ribonucleoside-triphosphate reductase (formate): nrdD (JAB4_024230).
* CTP => CMP. CTP + H2O <=> CMP + Diphosphate (R00515, EC 3.6.1.-). Catalysed by nucleoside triphosphate pyrophosphatase: yhdE.
* CMP => Cytosine. CMP + H2O <=> Cytosine + D-Ribose 5-phosphate (R00510, EC 3.2.2.10). Catalysed by pyrimidine/purine-5'-nucleotide nucleosidase: ppnN.
* Cytosine => Uracil. Cytosine + H2O <=> Uracil + Ammonia (R00974, EC 3.5.4.1). Catalysed by cytosine/creatinine deaminase: codA (JAB4_048480).
* Cytosine <=> Cytidine. Cytidine + Orthophosphate <=> Cytosine + alpha-D-Ribose 1-phosphate (R02296, EC 2.4.2.2). Catalysed by purine/pyrimidine-nucleoside phosphorylase: ppnP.
* Cytidine => CMP. ATP + Cytidine <=> ADP + CMP (R00513, EC 2.7.1.48). Catalysed by uridine kinase: udk.
* CMP => Cytidine. CMP + H2O <=> Cytidine + Orthophosphate (R00511, EC 3.1.3.5). Catalysed by 5'-nucleotidase: yhcR, JAB4_036450; 5'/3'-nucleotidase: surE.
* Cytidine => CMP. UTP + Cytidine <=> UDP + CMP (R00516). Catalysed by uridine kinase: udk.
* CMP <=> CDP. ATP + CMP <=> ADP + CDP (R00512, EC 2.7.4.25). Catalysed by CMP/dCMP kinase: cmk (JAB4_016760).
* dCTP => dCMP. dCTP + H2O <=> dCMP + Diphosphate (R01668, EC 3.6.1.12). Catalysed by dCTP diphosphatase: JAB4_008860.
* dCMP => Deoxycytidine. dCMP + H2O <=> Deoxycytidine + Orthophosphate (R01664, EC 3.1.3.5, 3.1.3.89). Catalysed by 5'-nucleotidase: yhcR, JAB4_036450; 5'/3'-nucleotidase: surE; 5'-nucleotidase: JAB4_039870.
* dCMP <=> dCDP. ATP + dCMP <=> ADP + dCDP (R01665, EC 2.7.4.25). Catalysed by CMP/dCMP kinase: cmk.
* 2'-Deoxy-5-hydroxymethylcytidine-5'-diphosphate => 2'-Deoxy-5-hydroxymethylcytidine-5'-triphosphate. 2'-Deoxy-5-hydroxymethylcytidine-5'-diphosphate + ATP <=> 2'-Deoxy-5-hydroxymethylcytidine-5'-triphosphate + ADP (R00139, EC 2.7.4.6). Catalysed by nucleoside-diphosphate kinase: ndk.
* Deoxycytidine => Deoxyuridine. Deoxycytidine + H2O <=> Deoxyuridine + Ammonia (R02485, EC 3.5.4.5). Catalysed by cytidine deaminase: cdd (JAB4_012810).
* dCTP => dUTP. dCTP + H2O <=> dUTP + Ammonia (R02325, EC 3.5.4.13). Catalysed by dCTP deaminase: dcd (JAB4_035680).
* Cytidine => CMP. GTP + Cytidine <=> GDP + CMP (R00517, EC 2.7.1.48). Catalysed by uridine kinase: udk.
* Cytidine => CMP. dATP + Cytidine <=> dADP + CMP (R01548). Catalysed by uridine kinase: udk.
* Cytidine => Uridine. Cytidine + H2O <=> Uridine + Ammonia (R01878, EC 3.5.4.5). Catalysed by cytidine deaminase: cdd.
* Cytidine => CMP. dGTP + Cytidine <=> dGDP + CMP (R02091). Catalysed by uridine kinase: udk.
* Cytidine => CMP. dCTP + Cytidine <=> dCDP + CMP (R02371). Catalysed by uridine kinase: udk.
* Cytidine => CMP. dUTP + Cytidine <=> dUDP + CMP (R02372). Catalysed by uridine kinase: udk.
* CTP => dCTP. CTP + Formate <=> dCTP + CO2 + H2O (R11636, EC 1.1.98.6). Catalysed by ribonucleoside-triphosphate reductase (formate): nrdD.
* 5-Methylcytosine => Thymine. 5-Methylcytosine + H2O <=> Thymine + Ammonia (R01411, EC 3.5.4.1). Catalysed by cytosine/creatinine deaminase: codA.
* 2',3'-Cyclic UMP => 3'-UMP. 2',3'-Cyclic UMP + H2O <=> 3'-UMP (R03538, EC 3.1.4.16). Catalysed by 2',3'-cyclic-nucleotide 2'-phosphodiesterase / 3'-nucleotidase: cpdB_1 (JAB4_030940), cpdB_2 (JAB4_036130).
* 3'-UMP => Uridine. 3'-UMP + H2O <=> Uridine + Orthophosphate (R01877, EC 3.1.3.6). Catalysed by 2',3'-cyclic-nucleotide 2'-phosphodiesterase / 3'-nucleotidase: cpdB_1, cpdB_2; 5'/3'-nucleotidase: surE.
* 2',3'-Cyclic CMP => 3'-CMP. 2',3'-Cyclic CMP + H2O <=> 3'-CMP (R03929, EC 3.1.4.16). Catalysed by 2',3'-cyclic-nucleotide 2'-phosphodiesterase / 3'-nucleotidase: cpdB_1, cpdB_2.
* 3'-CMP => Cytidine. 3'-CMP + H2O <=> Cytidine + Orthophosphate (R02370, EC 3.1.3.6). Catalysed by 2',3'-cyclic-nucleotide 2'-phosphodiesterase / 3'-nucleotidase: cpdB_1, cpdB_2; 5'/3'-nucleotidase: surE.

Modules complete in this genome
* Pyrimidine degradation, uracil => beta-alanine, thymine => 3-aminoisobutanoate (M00046)
* Pyrimidine ribonucleotide biosynthesis, UMP => UDP/UTP,CDP/CTP (M00052)
* Deoxyribonucleotide biosynthesis, ADP/GDP/CDP/UDP => dATP/dGTP/dCTP/dUTP (M00053)
* Pyrimidine deoxyribonucleotide biosynthesis, UDP => dTTP (M00938)
